Organism: Zoysia japonica ssp. nagirizaki
Source: MapMan bin assignment (PLAZA 5.0)

Genes assigned to this bin (1):
- Zjn_sc00013.1.g05820.1.am.mkhc

MapMan bin: Protein modification > glycosylation > N-linked glycosylation > DPMS dolichol-phosphate-mannose synthase complex > membrane-anchor component DPMS3
Identifier: 18.1.1.2.3
Parent bin: Protein modification > glycosylation > N-linked glycosylation > DPMS dolichol-phosphate-mannose synthase complex
